Organism: Selenihalanaerobacter shriftii. Proteins placed by automatic annotation (unreviewed entries).

Sub-pathway: dUMP from dCTP (dUTP route)
Step 2 of 2: dUTP diphosphatase (EC 3.6.1.23). Genes: dut (SAMN02745118_00263, A0A1T4JNQ2)
  dUTP + H2O = dUMP + diphosphate + H(+) [RHEA:10248]

Pathway: dUMP biosynthesis (pyrimidine metabolism) in Selenihalanaerobacter shriftii.
